XMP biosynthesis via de novo pathway in Hydrogenophaga aromaticivorans

Class: Purine metabolism. Proteins placed by automatic annotation (unreviewed entries).

Sub-pathway: XMP from IMP
Step 1 of 1: IMP dehydrogenase (EC 1.1.1.205). Genes: guaB (F3K02_05465, A0A7Y8GV71)
  IMP + NAD(+) + H2O = XMP + NADH + H(+) [RHEA:11708]
